EMBL GEMs Psychroflexus torquis ATCC 700755: Anaplerotic Reactions
Organism: Psychroflexus torquis ATCC 700755
6 reactions and 8 genes.
The model file names no subsystems; reactions are grouped by the subsystem or pathway that their identifiers have in BiGG, VMH, KEGG or MetaCyc, so a group may be only a fragment of its pathway.

1. Isocitrate lyase, EC 4.1.3.1
   Isocitrate → Glyoxylate + Succinate  (cytosol)
   Genes: WP_015022877.1

2. Malate synthase, EC 2.3.3.9
   Acetyl-CoA + Glyoxylate + H2O → CoA + H+ + L-Malate  (cytosol)
   Genes: WP_015022878.1

3. Malic enzyme (NADP), EC 1.1.1.40
   L-Malate + NADP+ → CO2 + NADPH + Pyruvate  (cytosol)
   Genes: WP_015024542.1

4. Inorganic diphosphatase, EC 3.6.1.1
   H2O + Diphosphate → H+ + 2 Phosphate  (cytosol)
   Genes: WP_015023002.1 or WP_015023826.1 or WP_015025302.1 or WP_015025438.1

5. Inorganic triphosphatase, EC 3.6.1.25
   H2O + Inorganic triphosphate → H+ + Phosphate + Diphosphate  (cytosol)
   Genes: WP_015023002.1 or WP_015023826.1

6. Phosphoenolpyruvate carboxykinase, EC 4.1.1.49
   ATP + Oxaloacetate → ADP + CO2 + Phosphoenolpyruvate  (cytosol)
   Genes: WP_015023619.1